Pathway: Two-component system - Mycobacterium tuberculosis H37Rv
KEGG pathway mtu02020
Organism: Mycobacterium tuberculosis H37Rv (Prokaryotes > Bacteria > Actinomycetota > Mycobacterium)
The steps and any description are KEGG's general ones. This genome's genes are matched to them by orthology.
Class: Environmental Information Processing > Signal transduction

Two-component signal transduction systems enable bacteria to sense, respond, and adapt to changes in their environment or in their intracellular state. Each two-component system consists of a sensor protein-histidine kinase (HK) and a response regulator (RR). In the prototypical two-component pathway, the sensor HK phosphorylates its own conserved His residue in response to a signal(s) in the environment. Subsequently, the phosphoryl group of HK is transferred onto a specific Asp residue on the RR. The activated RR can then effect changes in cellular physiology, often by regulating gene expression. Two-component pathways thus often enable cells to sense and respond to stimuli by inducing changes in transcription.

## Interactions and regulation (reference wiring, genes placed by orthology)
* narL represses expression of frdA, frdB, frdC and frdD.
* narL induces expression of narG/narX, narH, narJ and narI.
* Orthophosphate is linked to senX3 (relation type not given).
* senX3 activates regX3 by phosphorylation.
* regX3 induces expression of pstS3/pstS2/pstS1 and senX3.
* Potassium cation activates kdpD.
* kdpD activates kdpE by phosphorylation.
* kdpE induces expression of kdpA, kdpB and kdpC.
* mprB activates mprA by phosphorylation.
* mprA induces expression of pepD.
* CO is linked to dosT and devS (relation type not given).
* devS activates devR by phosphorylation.
* dosT activates devR by phosphorylation.
* Nitric oxide is linked to dosT and devS (relation type not given).
* Oxygen is linked to prrB (relation type not given).
* prrB activates prrA by phosphorylation.
* trcS activates trcR by phosphorylation.
* mtrB activates mtrA by phosphorylation.
* mtrA induces expression of dnaA.
* glnD activates glnB.

## Genes
* dnaA (Rv0001): chromosomal replication initiator protein DnaA [K02313]
* celA1 (Rv0062): cellulase CelA [K01179; EC 3.2.1.4]
* fadA2 (Rv0243): acetyl-CoA acetyltransferase FadA [K00626; EC 2.3.1.9]
* senX3 (Rv0490): two component sensor histidine kinase SenX3 [K07768; EC 2.7.13.3]
* regX3 (Rv0491): two component sensory transduction protein RegX [K07776]
* lpqR (Rv0838): lipoprotein LpqR [K08641; EC 3.4.13.22]
* narL (Rv0844c): nitrate/nitrite response transcriptional regulator NarL [K07684]
* Rv0859: acyltransferase [K00626; EC 2.3.1.9]
* prrB (Rv0902c): two component sensor histidine kinase PrrB [K07655; EC 2.7.13.3]
* prrA (Rv0903c): two component transcriptional regulator PrrA [K07671]
* Rv0914c: lipid carrier protein or keto acyl-CoA thiolase [K00626; EC 2.3.1.9]
* pstS3 (Rv0928): phosphate ABC transporter substrate-binding lipoprotein PstS [K02040]
* pstS2 (Rv0932c): phosphate ABC transporter substrate-binding lipoprotein PstS [K02040]
* pstS1 (Rv0934): phosphate ABC transporter substrate-binding lipoprotein PstS [K02040]
* mprA (Rv0981): two-component response regulator MrpA [K07669]
* mprB (Rv0982): two component histidine-protein kinase/phosphatase MprB [K07653; EC 2.7.13.3]
* pepD (Rv0983): serine protease PepD [K08372; EC 3.4.21.-]
* kdpE (Rv1027c): transcriptional regulator KdpE [K07667]
* kdpD (Rv1028c): sensor protein KdpD [K07646; EC 2.7.13.3]
* kdpA (Rv1029): potassium-transporting ATPase subunit A [K01546]
* kdpB (Rv1030): potassium-transporting ATPase subunit B [K01547; EC 7.2.2.6]
* kdpC (Rv1031): potassium-transporting ATPase subunit C [K01548]
* trcS (Rv1032c): two component sensor histidine kinase TrcS [K07656; EC 2.7.13.3]
* trcR (Rv1033c): two component transcriptional regulator TrcR [K07672]
* fadA3 (Rv1074c): beta-ketoacyl CoA thiolase FadA [K00626; EC 2.3.1.9]
* narG (Rv1161): nitrate reductase subunit alpha [K00370; EC 1.7.5.1, 1.7.99.-]
* narH (Rv1162): nitrate reductase subunit beta [K00371; EC 1.7.5.1, 1.7.99.-]
* narJ (Rv1163): nitrate reductase subunit delta [K00373]
* narI (Rv1164): nitrate reductase subunit gamma [K00374; EC 1.7.5.1, 1.7.99.-]
* htrA (Rv1223): serine protease HtrA [K04771; EC 3.4.21.107]
* fadA4 (Rv1323): acetyl-CoA acetyltransferase [K00626; EC 2.3.1.9]
* Rv1456c: antibiotic ABC transporter permease [K02259; EC 1.17.99.9]
* frdA (Rv1552): fumarate reductase flavoprotein subunit [K00244; EC 1.3.5.1]
* frdB (Rv1553): fumarate reductase iron-sulfur subunit [K00245; EC 1.3.5.1]
* frdC (Rv1554): fumarate reductase membrane anchor subunit [K00246]
* frdD (Rv1555): fumarate reductase membrane anchor subunit [K00247]
* cydB (Rv1622c): cytochrome D ubiquinol oxidase subunit II CydB [K00426; EC 7.1.1.7]
* cydA (Rv1623c): cytochrome D ubiquinol oxidase subunit I CydA [K00425; EC 7.1.1.7]
* narX (Rv1736c): nitrate reductase-like protein NarX [K00370; EC 1.7.5.1, 1.7.99.-]
* Rv1867: hypothetical protein [K00626; EC 2.3.1.9]
* glnA3 (Rv1878): glutamine synthetase GlnA [K01915; EC 6.3.1.2]
* dosT (Rv2027c): two component sensor histidine kinase DosT [K27105; EC 2.7.13.3]
* glnA1 (Rv2220): glutamine synthetase [K01915; EC 6.3.1.2]
* glnA2 (Rv2222c): glutamine synthetase [K01915; EC 6.3.1.2]
* ptpA (Rv2234): protein-tyrosine-phosphatase [K25307; EC 3.1.3.48]
* mez (Rv2332): malate oxidoreductase [K00027; EC 1.1.1.38]
* dctA (Rv2443): C4-dicarboxylate-transport transmembrane protein DctA [K11103]
* citE (Rv2498c): citrate (pro-3S)-lyase subunit beta [K01644; EC 4.1.3.34]
* glnA4 (Rv2860c): glutamine synthetase [K01915; EC 6.3.1.2]
* glnD (Rv2918c): bifunctional uridylyltransferase/uridylyl-removing enzyme [K00990; EC 2.7.7.59]
* glnB (Rv2919c): nitrogen regulatory protein P-II [K04751]
* Rv3075c: hypothetical protein [K01644; EC 4.1.3.34]
* devS (Rv3132c): two component sensor histidine kinase DevS [K07682; EC 2.7.13.3]
* devR (Rv3133c): two component transcriptional regulator DevR [K07695]
* mtrB (Rv3245c): two component sensory histidine kinase MtrB [K07654; EC 2.7.13.3]
* mtrA (Rv3246c): two component DNA-binding response regulator MtrA [K07670]
* ltp3 (Rv3523): lipid carrier protein [K00626; EC 2.3.1.9]
* Rv3657c: tight adherence protein C [K12511]
* Rv3658c: transmembrane protein [K12510]
* trbB (Rv3659c): conjugal transfer protein [K02283; EC 7.4.2.8]
* crp (Rv3676): cAMP receptor protein [K10914]

## Compounds on the reference map, across all species
Oxygen; Orthophosphate; Pyruvate; L-Glutamate; D-Glucose; Manganese; Oxaloacetate; Zinc cation; Succinate; L-Aspartate; L-Glutamine; Copper; Nitrite; D-Glucose 6-phosphate; Fumarate; (S)-Malate; Citrate; Acetoacetate; CO; Potassium cation; Nitrate; Hydrogen; Nickel; Magnesium cation; Ubiquinone; Nitric oxide; L-Noradrenaline; Nitrogen; L-Adrenaline; Menaquinone; L-Fucose; Trimethylamine N-oxide; Bacitracin; Tetrathionate; (3R)-3-Hydroxydodecanoyl-[acyl-carrier protein]; 2-Demethylmenaquinone; Fe-enterobactin; Vancomycin; Lead; Polymyxin B; N-(3-(S)-Hydroxybutyryl)homoserine lactone; 3-Hydroxy-palmitic acid methyl ester; Ramoplanin A2; Colistin sulfate; Fe3+; AI-2; 3',5'-Cyclic diGMP; CAI-1; 12-Methyltetradecanoic acid; cis-11-Methyl-2-dodecenoic acid; AIP-1; CSP; AIP-2; AIP-3; AIP-4; AgrD1 peptide

## Related pathways
* Oxidative phosphorylation; Peptidoglycan biosynthesis; Nitrogen metabolism; Bacterial secretion system

## References
* Yamamoto K et al. Functional characterization in vitro of all two-component signal transduction systems from Escherichia coli. J Biol Chem 280:1448-56 (2005) doi:10.1074/jbc.M410104200
* Abdel-Fattah WR et al. Bacillus subtilis phosphorylated PhoP: direct activation of the E(sigma)A- and repression of the E(sigma)E-responsive phoB-PS+V promoters during pho response. J Bacteriol 187:5166-78 (2005) doi:10.1128/JB.187.15.5166-5178.2005
* Navarre WW et al. Co-regulation of Salmonella enterica genes required for virulence and resistance to antimicrobial peptides by SlyA and PhoP/PhoQ. Mol Microbiol 56:492-508 (2005) doi:10.1111/j.1365-2958.2005.04553.x
* Cai SJ and Inouye M. EnvZ-OmpR interaction and osmoregulation in Escherichia coli. J Biol Chem 277:24155-61 (2002) doi:10.1074/jbc.M110715200
* Batchelor E et al. The Escherichia coli CpxA-CpxR envelope stress response system regulates expression of the porins ompF and ompC. J Bacteriol 187:5723-31 (2005) doi:10.1128/JB.187.16.5723-5731.2005
* Nagakubo S et al. The putative response regulator BaeR stimulates multidrug resistance of Escherichia coli via a novel multidrug exporter system, MdtABC. J Bacteriol 184:4161-7 (2002) doi:10.1128/JB.184.15.4161-4167.2002
* Hagiwara D et al. A Genome-wide view of the Escherichia coli BasS-BasR two-component system implicated in iron-responses. Biosci Biotechnol Biochem 68:1758-67 (2004) doi:10.1271/bbb.68.1758
* Munson GP et al. Identification of a copper-responsive two-component system on the chromosome of Escherichia coli K-12. J Bacteriol 182:5864-71 (2000) doi:10.1128/JB.182.20.5864-5871.2000
* Sperandio V et al. Quorum sensing Escherichia coli regulators B and C (QseBC): a novel two-component regulatory system involved in the regulation of flagella and motility by quorum sensing in E. coli. Mol Microbiol 43:809-21 (2002) doi:10.1046/j.1365-2958.2002.02803.x
* Epstein W. The roles and regulation of potassium in bacteria. Prog Nucleic Acid Res Mol Biol 75:293-320 (2003) doi:10.1016/S0079-6603(03)75008-9
* Ansaldi M et al. The TorR high-affinity binding site plays a key role in both torR autoregulation and torCAD operon expression in Escherichia coli. J Bacteriol 182:961-6 (2000) doi:10.1128/JB.182.4.961-966.2000
* Malpica R et al. Identification of a quinone-sensitive redox switch in the ArcB sensor kinase. Proc Natl Acad Sci U S A 101:13318-23 (2004) doi:10.1073/pnas.0403064101
* Widenhorn KA et al. Genetic regulation of the tricarboxylate transport operon (tctI) of Salmonella typhimurium. J Bacteriol 171:4436-41 (1989) PMID:2666399
* Hyyrylainen HL et al. A novel two-component regulatory system in Bacillus subtilis for the survival of severe secretion stress. Mol Microbiol 41:1159-72 (2001) doi:10.1046/j.1365-2958.2001.02576.x
* Zhang X and Hulett FM. ResD signal transduction regulator of aerobic respiration in Bacillus subtilis: ctaA promoter regulation. Mol Microbiol 37:1208-19 (2000) doi:10.1046/j.1365-2958.2000.02076.x
* Senadheera MD et al. A VicRK signal transduction system in Streptococcus mutans affects gtfBCD, gbpB, and ftf expression, biofilm formation, and genetic competence development. J Bacteriol 187:4064-76 (2005) doi:10.1128/JB.187.12.4064-4076.2005
* He H and Zahrt TC. Identification and characterization of a regulatory sequence recognized by Mycobacterium tuberculosis persistence regulator MprA. J Bacteriol 187:202-12 (2005) doi:10.1128/JB.187.1.202-212.2005
* Hutchings MI. Unusual two-component signal transduction pathways in the actinobacteria. Adv Appl Microbiol 61:1-26 (2007) doi:10.1016/S0065-2164(06)61001-0
* Kramer R. Osmosensing and osmosignaling in Corynebacterium glutamicum. Amino Acids 37:487-97 (2009) doi:10.1007/s00726-009-0271-6
* Eraso JM and Kaplan S. Oxygen-insensitive synthesis of the photosynthetic membranes of Rhodobacter sphaeroides: a mutant histidine kinase. J Bacteriol 177:2695-706 (1995) PMID:7751278
* Haydel SE et al. In vitro evidence of two-component system phosphorylation between the Mycobacterium tuberculosis TrcR/TrcS proteins. Microb Pathog 26:195-206 (1999) doi:10.1006/mpat.1998.0265
* Quisel JD et al. In vivo effects of sporulation kinases on mutant Spo0A proteins in Bacillus subtilis. J Bacteriol 183:6573-8 (2001) doi:10.1128/JB.183.22.6573-6578.2001
* Kaspar S and Bott M. The sensor kinase CitA (DpiB) of Escherichia coli functions as a high-affinity citrate receptor. Arch Microbiol 177:313-21 (2002) doi:10.1007/s00203-001-0393-z
* Janausch IG et al. Function of DcuS from Escherichia coli as a fumarate-stimulated histidine protein kinase in vitro. J Biol Chem 277:39809-14 (2002) doi:10.1074/jbc.M204482200
* Brunskill EW and Bayles KW. Identification and molecular characterization of a putative regulatory locus that affects autolysis in Staphylococcus aureus. J Bacteriol 178:611-8 (1996) PMID:8550490
* Fujimoto DF et al. Analysis of genetic elements controlling Staphylococcus aureus lrgAB expression: potential role of DNA topology in SarA regulation. J Bacteriol 182:4822-8 (2000) doi:10.1128/JB.182.17.4822-4828.2000
* Dufour P et al. High genetic variability of the agr locus in Staphylococcus species. J Bacteriol 184:1180-6 (2002) doi:10.1128/JB.184.4.1180-1186.2002
* Rabin RS and Stewart V. Dual response regulators (NarL and NarP) interact with dual sensors (NarX and NarQ) to control nitrate- and nitrite-regulated gene expression in Escherichia coli K-12. J Bacteriol 175:3259-68 (1993) PMID:8501030
* Chiang RC et al. 'Locked-on' and 'locked-off' signal transduction mutations in the periplasmic domain of the Escherichia coli NarQ and NarX sensors affect nitrate- and nitrite-dependent regulation by NarL and NarP. Mol Microbiol 24:1049-60 (1997) PMID:9220011
* Verhamme DT et al. Cooperativity in signal transfer through the Uhp system of Escherichia coli. J Bacteriol 184:4205-10 (2002) doi:10.1128/JB.184.15.4205-4210.2002
* Hagiwara D et al. Genome-wide analyses revealing a signaling network of the RcsC-YojN-RcsB phosphorelay system in Escherichia coli. J Bacteriol 185:5735-46 (2003) doi:10.1128/JB.185.19.5735-5746.2003
* Hirakawa H et al. Beta-lactam resistance modulated by the overexpression of response regulators of two-component signal transduction systems in Escherichia coli. J Antimicrob Chemother 52:576-82 (2003) doi:10.1093/jac/dkg406
* Suzuki K et al. Regulatory circuitry of the CsrA/CsrB and BarA/UvrY systems of Escherichia coli. J Bacteriol 184:5130-40 (2002) doi:10.1128/JB.184.18.5130-5140.2002
* Kato A et al. Transcription of emrKY is regulated by the EvgA-EvgS two-component system in Escherichia coli K-12. Biosci Biotechnol Biochem 64:1203-9 (2000) doi:10.1271/bbb.64.1203
* Ansaldi M and Dubnau D. Diversifying selection at the Bacillus quorum-sensing locus and determinants of modification specificity during synthesis of the ComX pheromone. J Bacteriol 186:15-21 (2004) doi:10.1128/JB.186.1.15-21.2004
* Gabdrakhmanova L et al. Salt stress induction of glutamyl endopeptidase biosynthesis in Bacillus intermedius. Microbiol Res 160:233-42 (2005) doi:10.1016/j.micres.2004.05.005
* Aguilar PS et al. Molecular basis of thermosensing: a two-component signal transduction thermometer in Bacillus subtilis. EMBO J 20:1681-91 (2001) doi:10.1093/emboj/20.7.1681
* Kuroda M et al. Two-component system VraSR positively modulates the regulation of cell-wall biosynthesis pathway in Staphylococcus aureus. Mol Microbiol 49:807-21 (2003) doi:10.1046/j.1365-2958.2003.03599.x
* Saini DK et al. DevR-DevS is a bona fide two-component system of Mycobacterium tuberculosis that is hypoxia-responsive in the absence of the DNA-binding domain of DevR. Microbiology 150:865-75 (2004) doi:10.1099/mic.0.26218-0
* Fedtke I et al. The nitrate reductase and nitrite reductase operons and the narT gene of Staphylococcus carnosus are positively controlled by the novel two-component system NreBC. J Bacteriol 184:6624-34 (2002) doi:10.1128/JB.184.23.6624-6634.2002
* Shiau SP et al. Effects of insertions and deletions in glnG (ntrC) of Escherichia coli on nitrogen regulator I-dependent DNA binding and transcriptional activation. J Bacteriol 175:190-9 (1993) PMID:8416895
* Leonhartsberger S et al. The hydH/G Genes from Escherichia coli code for a zinc and lead responsive two-component regulatory system. J Mol Biol 307:93-105 (2001) doi:10.1006/jmbi.2000.4451
* Lioliou EE and Kyriakidis DA. The role of bacterial antizyme: From an inhibitory protein to AtoC transcriptional regulator. Microb Cell Fact 3:8 (2004) doi:10.1186/1475-2859-3-8
* Yamamoto K and Ishihama A. Transcriptional response of Escherichia coli to external copper. Mol Microbiol 56:215-27 (2005) doi:10.1111/j.1365-2958.2005.04532.x
* Ashby MK and Mullineaux CW. Cyanobacterial ycf27 gene products regulate energy transfer from phycobilisomes to photosystems I and II. FEMS Microbiol Lett 181:253-60 (1999) doi:10.1111/j.1574-6968.1999.tb08852.x
* Lopez-Maury L et al. A two-component signal transduction system involved in nickel sensing in the cyanobacterium Synechocystis sp. PCC 6803. Mol Microbiol 43:247-56 (2002) doi:10.1046/j.1365-2958.2002.02741.x
* Glover RT et al. The two-component regulatory system senX3-regX3 regulates phosphate-dependent gene expression in Mycobacterium smegmatis. J Bacteriol 189:5495-503 (2007) doi:10.1128/JB.00190-07
* Hsiao HY et al. Control of photosynthetic and high-light-responsive genes by the histidine kinase DspA: negative and positive regulation and interactions between signal transduction pathways. J Bacteriol 186:3882-8 (2004) doi:10.1128/JB.186.12.3882-3888.2004
* Mutsuda M et al. Biochemical properties of CikA, an unusual phytochrome-like histidine protein kinase that resets the circadian clock in Synechococcus elongatus PCC 7942. J Biol Chem 278:19102-10 (2003) doi:10.1074/jbc.M213255200
* Yeh KC et al. A cyanobacterial phytochrome two-component light sensory system. Science 277:1505-8 (1997) PMID:9278513
* Niu S et al. Salmonella typhimurium pgtB mutants conferring constitutive expression of phosphoglycerate transporter pgtP independent of pgtC. J Bacteriol 177:4297-302 (1995) PMID:7635815
* Takai N et al. A KaiC-associating SasA-RpaA two-component regulatory system as a major circadian timing mediator in cyanobacteria. Proc Natl Acad Sci U S A 103:12109-14 (2006) doi:10.1073/pnas.0602955103
* Janausch IG et al. C4-dicarboxylate carriers and sensors in bacteria. Biochim Biophys Acta 1553:39-56 (2002) doi:10.1016/S0005-2728(01)00233-X
* Zhou YF et al. C4-dicarboxylates sensing mechanism revealed by the crystal structures of DctB sensor domain. J Mol Biol 383:49-61 (2008) doi:10.1016/j.jmb.2008.08.010
* Novick RP and Jiang D. The staphylococcal saeRS system coordinates environmental signals with agr quorum sensing. Microbiology 149:2709-17 (2003) doi:10.1099/mic.0.26575-0
* Leech AJ et al. The NtrC family regulator AlgB, which controls alginate biosynthesis in mucoid Pseudomonas aeruginosa, binds directly to the algD promoter. J Bacteriol 190:581-9 (2008) doi:10.1128/JB.01307-07
* Paul R et al. Allosteric regulation of histidine kinases by their cognate response regulator determines cell fate. Cell 133:452-61 (2008) doi:10.1016/j.cell.2008.02.045
* Whitchurch CB et al. Characterization of a complex chemosensory signal transduction system which controls twitching motility in Pseudomonas aeruginosa. Mol Microbiol 52:873-93 (2004) doi:10.1111/j.1365-2958.2004.04026.x
* Yoshihara S and Ikeuchi M. Phototactic motility in the unicellular cyanobacterium Synechocystis sp. PCC 6803. Photochem Photobiol Sci 3:512-8 (2004) doi:10.1039/b402320j
* Ogawa T et al. A two-component signal transduction pathway regulates manganese homeostasis in Synechocystis 6803, a photosynthetic organism. J Biol Chem 277:28981-6 (2002) doi:10.1074/jbc.M204175200
* Yamaguchi K et al. A two-component Mn2+-sensing system negatively regulates expression of the mntCAB operon in Synechocystis. Plant Cell 14:2901-13 (2002) doi:10.1105/tpc.006262
* Mascher T et al. Antibiotic-inducible promoter regulated by the cell envelope stress-sensing two-component system LiaRS of Bacillus subtilis. Antimicrob Agents Chemother 48:2888-96 (2004) doi:10.1128/AAC.48.8.2888-2896.2004
* Hyyrylainen HL et al. Transcriptome analysis of the secretion stress response of Bacillus subtilis. Appl Microbiol Biotechnol 67:389-96 (2005) doi:10.1007/s00253-005-1898-1
* Serizawa M and Sekiguchi J. The Bacillus subtilis YdfHI two-component system regulates the transcription of ydfJ, a member of the RND superfamily. Microbiology 151:1769-78 (2005) doi:10.1099/mic.0.27619-0
* Ohki R et al. The BceRS two-component regulatory system induces expression of the bacitracin transporter, BceAB, in Bacillus subtilis. Mol Microbiol 49:1135-44 (2003) doi:10.1046/j.1365-2958.2003.03653.x
* Ogura M et al. The Bacillus subtilis NatK-NatR two-component system regulates expression of the natAB operon encoding an ABC transporter for sodium ion extrusion. Microbiology 153:667-75 (2007) doi:10.1099/mic.0.2006/003673-0
* Yamamoto H et al. The CitST two-component system regulates the expression of the Mg-citrate transporter in Bacillus subtilis. Mol Microbiol 37:898-912 (2000) doi:10.1046/j.1365-2958.2000.02055.x
* Satomura T et al. Enhancement of glutamine utilization in Bacillus subtilis through the GlnK-GlnL two-component regulatory system. J Bacteriol 187:4813-21 (2005) doi:10.1128/JB.187.14.4813-4821.2005
* Doan T et al. The Bacillus subtilis ywkA gene encodes a malic enzyme and its transcription is activated by the YufL/YufM two-component system in response to malate. Microbiology 149:2331-43 (2003) doi:10.1099/mic.0.26256-0
* Tanaka K et al. The Bacillus subtilis YufLM two-component system regulates the expression of the malate transporters MaeN (YufR) and YflS, and is essential for utilization of malate in minimal medium. Microbiology 149:2317-29 (2003) doi:10.1099/mic.0.26257-0
* Asai K et al. Regulation of the transport system for C4-dicarboxylic acids in Bacillus subtilis. Microbiology 146 ( Pt 2):263-71 (2000) doi:10.1099/00221287-146-2-263
* Hamblin MJ et al. Sequence analysis and interposon mutagenesis of a sensor-kinase (DctS) and response-regulator (DctR) controlling synthesis of the high-affinity C4-dicarboxylate transport system in Rhodobacter capsulatus. Mol Gen Genet 237:215-24 (1993) PMID:8455557
* Forward JA et al. TRAP transporters: a new family of periplasmic solute transport systems encoded by the dctPQM genes of Rhodobacter capsulatus and by homologs in diverse gram-negative bacteria. J Bacteriol 179:5482-93 (1997) PMID:9287004
* Martin B et al. Independent evolution of competence regulatory cascades in streptococci? Trends Microbiol 14:339-45 (2006) doi:10.1016/j.tim.2006.06.007
* Hensel M et al. The genetic basis of tetrathionate respiration in Salmonella typhimurium. Mol Microbiol 32:275-87 (1999) doi:10.1046/j.1365-2958.1999.01345.x
* Guvener ZT and Harwood CS. Subcellular location characteristics of the Pseudomonas aeruginosa GGDEF protein, WspR, indicate that it produces cyclic-di-GMP in response to growth on surfaces. Mol Microbiol 66:1459-73 (2007) doi:10.1111/j.1365-2958.2007.06008.x
* Bantinaki E et al. Adaptive divergence in experimental populations of Pseudomonas fluorescens. III. Mutational origins of wrinkly spreader diversity. Genetics 176:441-53 (2007) doi:10.1534/genetics.106.069906
* Jiang M et al. Multiple histidine kinases regulate entry into stationary phase and sporulation in Bacillus subtilis. Mol Microbiol 38:535-42 (2000) doi:10.1046/j.1365-2958.2000.02148.x
* Jenal U. The role of proteolysis in the Caulobacter crescentus cell cycle and development. Res Microbiol 160:687-95 (2009) doi:10.1016/j.resmic.2009.09.006
* Jenal U and Galperin MY. Single domain response regulators: molecular switches with emerging roles in cell organization and dynamics. Curr Opin Microbiol 12:152-60 (2009) doi:10.1016/j.mib.2009.01.010
* Drepper T et al. Cross-talk towards the response regulator NtrC controlling nitrogen metabolism in Rhodobacter capsulatus. FEMS Microbiol Lett 258:250-6 (2006) doi:10.1111/j.1574-6968.2006.00228.x
* Pawlowski K et al. Characterization of a novel Azorhizobium caulinodans ORS571 two-component regulatory system, NtrY/NtrX, involved in nitrogen fixation and metabolism. Mol Gen Genet 231:124-38 (1991) PMID:1661370
* Chatterjee S et al. Living in two worlds: the plant and insect lifestyles of Xylella fastidiosa. Annu Rev Phytopathol 46:243-71 (2008) doi:10.1146/annurev.phyto.45.062806.094342
* Dow M. Diversification of the function of cell-to-cell signaling in regulation of virulence within plant pathogenic xanthomonads. Sci Signal 1:pe23 (2008) doi:10.1126/stke.121pe23
* Colnaghi Simionato AV et al. Characterization of a putative Xylella fastidiosa diffusible signal factor by HRGC-EI-MS. J Mass Spectrom 42:1375-81 (2007) doi:10.1002/jms.1325
* Miller LD et al. Diversity in bacterial chemotactic responses and niche adaptation. Adv Appl Microbiol 66:53-75 (2009) doi:10.1016/S0065-2164(08)00803-4
* Eder S et al. A Bacillus subtilis secreted phosphodiesterase/alkaline phosphatase is the product of a Pho regulon gene, phoD. Microbiology 142 ( Pt 8):2041-7 (1996) PMID:8760916
